Organism: Eucalyptus grandis
Source: MapMan bin assignment (PLAZA 5.0)

Genes assigned to this bin (1):
- LOC104450230 (dihydrolipoyl dehydrogenase 2, chloroplastic)

MapMan bin: Lipid metabolism > fatty acid biosynthesis > acetyl-CoA generation > plastidial pyruvate dehydrogenase complex > dihydrolipoamide dehydrogenase component E3
Identifier: 5.1.2.2.3
Parent bin: Lipid metabolism > fatty acid biosynthesis > acetyl-CoA generation > plastidial pyruvate dehydrogenase complex
